Riboflavin biosynthesis in Pneumocystis wakefieldiae

Class: Cofactor biosynthesis. Proteins placed by automatic annotation (unreviewed entries).

Sub-pathway: 2-hydroxy-3-oxobutyl phosphate from D-ribulose 5-phosphate
Step 1 of 1: 3,4-dihydroxy-2-butanone-4-phosphate synthase (EC 4.1.99.12). Genes: MERGE_000073 (A0A899FZP9)
  D-ribulose 5-phosphate = (2S)-2-hydroxy-3-oxobutyl phosphate + formate + H(+) [RHEA:18457]

Sub-pathway: riboflavin from 2-hydroxy-3-oxobutyl phosphate and 5-amino-6-(D-ribitylamino)uracil
Step 1 of 2: 6,7-dimethyl-8-ribityllumazine synthase (EC 2.5.1.78). Genes: MERGE_002575 (A0A899FXR8)
  (2S)-2-hydroxy-3-oxobutyl phosphate + 5-amino-6-(D-ribitylamino)uracil = 6,7-dimethyl-8-(1-D-ribityl)lumazine + phosphate + 2 H2O + H(+) [RHEA:26152]
